A KEGG organism pathway
Organism: Pseudomonas wadenswilerensis B21-022
Derived from the reference map by orthology, which does not show that the pathway is active here.
Only part of this genome's gene assignments is listed here.

Reactions:
* L-Methionine => S-Adenosyl-L-methionine. Orthophosphate + Diphosphate + S-Adenosyl-L-methionine <=> ATP + L-Methionine + H2O (R00177, EC 2.5.1.6). Catalysed by S-adenosylmethionine synthetase: metK (LOY45_02040).
* S-Methyl-5-thio-D-ribose 1-phosphate <=> S-Methyl-5-thio-D-ribulose 1-phosphate (R04420, EC 5.3.1.23). Catalysed by methylthioribose-1-phosphate isomerase: mtnA (LOY45_19565).
* L-Homocysteine => L-Methionine. 5-Methyltetrahydropteroyltri-L-glutamate + L-Homocysteine <=> Tetrahydropteroyltri-L-glutamate + L-Methionine (R04405, EC 2.1.1.14). Catalysed by 5-methyltetrahydropteroyltriglutamate--homocysteine methyltransferase: metE (LOY45_20825).
* (S)-2-Aminobutanoate => gamma-L-Glutamyl-L-2-aminobutyrate. ATP + L-Glutamate + (S)-2-Aminobutanoate <=> ADP + Orthophosphate + gamma-L-Glutamyl-L-2-aminobutyrate (R10993, EC 6.3.2.2). Catalysed by glutamate---cysteine ligase: gshA (LOY45_25410).

Name of this pathway: Cysteine and methionine metabolism - Pseudomonas wadenswilerensis B21-022
KEGG pathway pwd00270
Class: Metabolism > Amino acid metabolism

Cysteine and methionine are sulfur-containing amino acids. Cysteine is synthesized from serine through different pathways in different organism groups. In bacteria and plants, cysteine is converted from serine (via acetylserine) by transfer of hydrogen sulfide. In animals, methionine-derived homocysteine is used as sulfur source and its condensation product with serine (cystathionine) is converted to cysteine. Cysteine is metabolized to pyruvate in multiple routes. Methionine is an essential amino acid, which animals cannot synthesize. In bacteria and plants, methionine is synthesized from aspartate. S-Adenosylmethionine (SAM), synthesized from methionine and ATP, is a methyl group donor in many important transfer reactions including DNA methylation for regulation of gene expression. SAM may also be used to regenerate methionine in the methionine salvage pathway.
